IMP biosynthesis via de novo pathway in Chryseobacterium shigense

Class: Purine metabolism. Proteins placed by automatic annotation (unreviewed entries).

Sub-pathway: IMP from 5-formamido-1-(5-phospho-D-ribosyl)imidazole-4-carboxamide
Step 1 of 1: IMP cyclohydrolase (EC 3.5.4.10); phosphoribosylaminoimidazolecarboxamide formyltransferase (EC 2.1.2.3). Genes: purH (SAMN05421639_10290, A0A1N7I504), purH (HNP36_000583, A0A841N7V2)
  IMP + H2O = 5-formamido-1-(5-phospho-D-ribosyl)imidazole-4-carboxamide [RHEA:18445]
  (6R)-10-formyltetrahydrofolate + 5-amino-1-(5-phospho-beta-D-ribosyl)imidazole-4-carboxamide = 5-formamido-1-(5-phospho-D-ribosyl)imidazole-4-carboxamide + (6S)-5,6,7,8-tetrahydrofolate [RHEA:22192]

Sub-pathway: N(1)-(5-phospho-D-ribosyl)glycinamide from 5-phospho-alpha-D-ribose 1-diphosphate
Step 1 of 2: amidophosphoribosyltransferase (EC 2.4.2.14). Genes: purF (SAMN05421639_10185, A0A1N7HTR3), purF (HNP36_000971, A0A841N8N7)
  5-phospho-beta-D-ribosylamine + L-glutamate + diphosphate = 5-phospho-alpha-D-ribose 1-diphosphate + L-glutamine + H2O [RHEA:14905]
Step 2 of 2: phosphoribosylamine--glycine ligase (EC 6.3.4.13). Genes: purD (SAMN05421639_10289, A0A1N7I521), purD (HNP36_000584, A0A841N462)
  5-phospho-beta-D-ribosylamine + glycine + ATP = N(1)-(5-phospho-beta-D-ribosyl)glycinamide + ADP + phosphate + H(+) [RHEA:17453]

Sub-pathway: N(2)-formyl-N(1)-(5-phospho-D-ribosyl)glycinamide from N(1)-(5-phospho-D-ribosyl)glycinamide (10-formyl THF route)
Step 1 of 1: phosphoribosylglycinamide formyltransferase 1 (EC 2.1.2.2). Genes: purN (SAMN05421639_10291, A0A1N7I582), purN (HNP36_000582, A0A841NDV1)
  N(1)-(5-phospho-beta-D-ribosyl)glycinamide + (6R)-10-formyltetrahydrofolate = N(2)-formyl-N(1)-(5-phospho-beta-D-ribosyl)glycinamide + (6S)-5,6,7,8-tetrahydrofolate + H(+) [RHEA:15053]

Sub-pathway: 5-amino-1-(5-phospho-D-ribosyl)imidazole from N(2)-formyl-N(1)-(5-phospho-D-ribosyl)glycinamide
Step 2 of 2: phosphoribosylformylglycinamidine cyclo-ligase (EC 6.3.3.1). Genes: purM (SAMN05421639_10292, A0A1N7I4Z5), purM (HNP36_000581, A0A841N7Q5)
  2-formamido-N(1)-(5-O-phospho-beta-D-ribosyl)acetamidine + ATP = 5-amino-1-(5-phospho-beta-D-ribosyl)imidazole + ADP + phosphate + H(+) [RHEA:23032]

Sub-pathway: 5-amino-1-(5-phospho-D-ribosyl)imidazole-4-carboxylate from 5-amino-1-(5-phospho-D-ribosyl)imidazole (N5-CAIR route)
Step 1 of 2: 5-(carboxyamino)imidazole ribonucleotide synthase (EC 6.3.4.18). Genes: purK (SAMN05421639_1011049, A0A1N7I1D1), purK (HNP36_001723, A0A841NBB8)
  5-amino-1-(5-phospho-beta-D-ribosyl)imidazole + hydrogencarbonate + ATP = 5-carboxyamino-1-(5-phospho-D-ribosyl)imidazole + ADP + phosphate + 2 H(+) [RHEA:19317]
Step 2 of 2: 5-(carboxyamino)imidazole ribonucleotide mutase (EC 5.4.99.18). Genes: purE (SAMN05421639_1011038, A0A1N7I1B1), purE (HNP36_001716, A0A841N6B5)
  5-carboxyamino-1-(5-phospho-D-ribosyl)imidazole + H(+) = 5-amino-1-(5-phospho-D-ribosyl)imidazole-4-carboxylate [RHEA:13193]

Sub-pathway: 5-amino-1-(5-phospho-D-ribosyl)imidazole-4-carboxamide from 5-amino-1-(5-phospho-D-ribosyl)imidazole-4-carboxylate
Step 1 of 2: phosphoribosylaminoimidazolesuccinocarboxamide synthase (EC 6.3.2.6). Genes: purC (SAMN05421639_10184, A0A1N7HTI9), purC (HNP36_000969, A0A841MYB4)
  5-amino-1-(5-phospho-D-ribosyl)imidazole-4-carboxylate + L-aspartate + ATP = (2S)-2-[5-amino-1-(5-phospho-beta-D-ribosyl)imidazole-4-carboxamido]succinate + ADP + phosphate + 2 H(+) [RHEA:22628]
Step 2 of 2: adenylosuccinate lyase (EC 4.3.2.2). Genes: HNP36_001518 (A0A841NI13)
  N(6)-(1,2-dicarboxyethyl)-AMP = fumarate + AMP [RHEA:16853]
  (2S)-2-[5-amino-1-(5-phospho-beta-D-ribosyl)imidazole-4-carboxamido]succinate = 5-amino-1-(5-phospho-beta-D-ribosyl)imidazole-4-carboxamide + fumarate [RHEA:23920]
Step 2 of 2: adenylosuccinate lyase (EC 4.3.2.2). Genes: SAMN05421639_101651 (A0A1N7HYI8)
  (2S)-2-[5-amino-1-(5-phospho-beta-D-ribosyl)imidazole-4-carboxamido]succinate = 5-amino-1-(5-phospho-beta-D-ribosyl)imidazole-4-carboxamide + fumarate [RHEA:23920]
  N(6)-(1,2-dicarboxyethyl)-AMP = fumarate + AMP [RHEA:16853]
